Lateral root initiation

Organism: Malus domestica
Source: Plant Reactome R-MDO-9030557; GO: lateral root development (GO:0048527)

Inferred computationally, by protein orthology, from the curated rice pathway; names of forms and residue numbers follow that pathway's proteins.

Part of: Lateral root development

Steps (the source gives no order; links and order are inferred where one step's product is used by another):

Step 1: peptidyl-prolyl cis/trans isomerization of OsIAA11
Equation: Homologues of OsIAA11 -> Homologues of OsIAA11
Compartment: nucleoplasm
Catalysed by: CYP2:IAA11, peptidyl-prolyl cis-trans isomerase activity (EC 5.2.1.8)
Where:
  Homologues of OsIAA11 = any of MD13G0179900, LOC103425705, MD12G0202600, AUX/IAA7.1, LOC103435680, MD04G0193700
  CYP2:IAA11 = complex of Ghost homologue of CYP2, Homologues of OsIAA11
Next: step 2

Step 2: Interaction of cis-trans OsIAA11 conformer with the TIR1
Equation: IAA + Homologues of OsIAA11 + Homologues of TIR1 -> TIR1:IAA:cis-trans OsIAA11
Compartment: nucleoplasm
Where:
  IAA = indole-3-acetic acid
  Homologues of TIR1 = any of LOC103449113, LOC103432494
  TIR1:IAA:cis-trans OsIAA11 = complex of Homologues of TIR1, Homologues of OsIAA11, IAA
Next: step 3

Step 3: Ubiquitination and degradation of cis-trans OsIAA11 conformer
Inputs: TIR1:IAA:cis-trans OsIAA11
Compartment: nucleoplasm

Members (8): AUX/IAA7.1, LOC103425705, LOC103432494, LOC103435680, LOC103449113, MD04G0193700, MD12G0202600, MD13G0179900